# Cysteine and methionine metabolism - Metallosphaera sedula DSM 5348
KEGG pathway mse00270
Organism: Metallosphaera sedula DSM 5348 (Prokaryotes > Archaea > Thermoproteota > Metallosphaera)
Derived from the reference map by orthology, which does not show that the pathway is active here.
Class: Metabolism > Amino acid metabolism

[Methionine biosynthesis, aspartate => homoserine => methionine (module M00017, partly present)]
1. L-Aspartate => 4-Phospho-L-aspartate. ATP + L-Aspartate <=> ADP + 4-Phospho-L-aspartate (R00480, EC 2.7.2.4). Catalysed by aspartate kinase: Msed_1699.
2. 4-Phospho-L-aspartate => L-Aspartate 4-semialdehyde. L-Aspartate 4-semialdehyde + Orthophosphate + NADP+ <=> 4-Phospho-L-aspartate + NADPH + H+ (R02291, EC 1.2.1.11). Catalysed by aspartate-semialdehyde dehydrogenase: Msed_1700.
3. L-Aspartate 4-semialdehyde <=> L-Homoserine. L-Homoserine + NAD+ <=> L-Aspartate 4-semialdehyde + NADH + H+ (R01773, EC 1.1.1.3). Catalysed by homoserine dehydrogenase: Msed_2003. Alternatively: L-Homoserine + NADP+ <=> L-Aspartate 4-semialdehyde + NADPH + H+ (R01775, EC 1.1.1.3). Catalysed by homoserine dehydrogenase: Msed_2003.
4. L-Homoserine <=> O-Succinyl-L-homoserine. Reaction R01777. No gene is listed for this step.
5. O-Succinyl-L-homoserine => L-Cystathionine. O-Succinyl-L-homoserine + L-Cysteine <=> L-Cystathionine + Succinate (R03260, EC 2.5.1.48). Catalysed by cystathionine gamma-synthase: Msed_0673.
6. From the product of step 3: L-Homoserine => O-Phospho-L-homoserine. ATP + L-Homoserine <=> ADP + O-Phospho-L-homoserine (R01771, EC 2.7.1.39). Catalysed by homoserine kinase: Msed_0672.
7. O-Phospho-L-homoserine => L-Cystathionine. Reaction R13363. No gene is listed for this step.
8. L-Cystathionine => L-Homocysteine. Reaction R01286. No gene is listed for this step.
9. L-Homocysteine => L-Methionine. 5-Methyltetrahydropteroyltri-L-glutamate + L-Homocysteine <=> Tetrahydropteroyltri-L-glutamate + L-Methionine (R04405, EC 2.1.1.14). Catalysed by 5-methyltetrahydropteroyltriglutamate--homocysteine methyltransferase: Msed_2248, Msed_2249.

[Methionine degradation (module M00035, partly present)]
1. L-Methionine => S-Adenosyl-L-methionine. Orthophosphate + Diphosphate + S-Adenosyl-L-methionine <=> ATP + L-Methionine + H2O (R00177, EC 2.5.1.6). Catalysed by S-adenosylmethionine synthetase: Msed_0231.
2. S-Adenosyl-L-methionine => S-Adenosyl-L-homocysteine. S-Adenosyl-L-methionine + DNA cytosine <=> S-Adenosyl-L-homocysteine + 5-Methylcytosine in DNA (R04858, EC 2.1.1.37). Catalysed by DNA (cytosine-5)-methyltransferase 1: Msed_2280.
3. S-Adenosyl-L-homocysteine => L-Homocysteine. S-Adenosyl-L-homocysteine + H2O <=> Adenosine + L-Homocysteine (R00192, EC 3.13.2.1). Catalysed by adenosylhomocysteinase: Msed_2257.
4. L-Serine + L-Homocysteine => L-Cystathionine. Reaction R01290. No gene is listed for this step.

[Further reactions]
  S-Adenosyl-L-methionine => S-Adenosylmethioninamine. S-Adenosyl-L-methionine + H+ <=> S-Adenosylmethioninamine + CO2 (R00178, EC 4.1.1.50). Catalysed by S-adenosylmethionine decarboxylase: Msed_1645, Msed_1936.
  S-Adenosylmethioninamine => 5'-Methylthioadenosine. S-Adenosylmethioninamine + Putrescine <=> 5'-Methylthioadenosine + Spermidine (R01920, EC 2.5.1.16). Catalysed by spermidine synthase: Msed_2253.
  5'-Methylthioadenosine => S-Methyl-5-thio-D-ribose 1-phosphate. 5'-Methylthioadenosine + Orthophosphate <=> Adenine + S-Methyl-5-thio-D-ribose 1-phosphate (R01402, EC 2.4.2.28). Catalysed by 5'-methylthioadenosine phosphorylase: Msed_0689, Msed_1578.
  S-Methyl-5-thio-D-ribose 1-phosphate <=> S-Methyl-5-thio-D-ribulose 1-phosphate (R04420, EC 5.3.1.23). Catalysed by methylthioribose-1-phosphate isomerase: Msed_2269.
  5'-Methylthioadenosine => 5'-S-Methyl-5'-thioinosine. 5'-Methylthioadenosine + H2O <=> 5'-S-Methyl-5'-thioinosine + Ammonia (R09660, EC 3.5.4.31). Catalysed by 5-methylthioadenosine/S-adenosylhomocysteine deaminase: Msed_2026.
  S-Inosyl-L-homocysteine => S-Adenosyl-L-homocysteine. S-Adenosyl-L-homocysteine + H2O <=> S-Inosyl-L-homocysteine + Ammonia (R00193, EC 3.5.4.28). Catalysed by 5-methylthioadenosine/S-adenosylhomocysteine deaminase: Msed_2026.
  O-Acetyl-L-homoserine => L-Homocysteine. O-Acetyl-L-homoserine + Thiosulfate + Thioredoxin + H+ <=> L-Homocysteine + Sulfite + Thioredoxin disulfide + Acetate (R02026). Catalysed by cystathionine gamma-synthase: Msed_0673.
  O-Acetyl-L-homoserine => L-Cystathionine. O-Acetyl-L-homoserine + L-Cysteine <=> L-Cystathionine + Acetate (R03217, EC 2.5.1.48). Catalysed by cystathionine gamma-synthase: Msed_0673.
  O-Succinyl-L-homoserine => 2-Oxobutanoate. O-Succinyl-L-homoserine + H2O <=> 2-Oxobutanoate + Succinate + Ammonia (R00999, EC 2.5.1.48). Catalysed by cystathionine gamma-synthase: Msed_0673.
  O-Succinyl-L-homoserine => L-Homocysteine. O-Succinyl-L-homoserine + Hydrogen sulfide <=> L-Homocysteine + Succinate (R01288, EC 2.5.1.48). Catalysed by cystathionine gamma-synthase: Msed_0673.
  3-Sulfino-L-alanine => 3-Sulfinylpyruvate. 3-Sulfino-L-alanine + 2-Oxoglutarate <=> 3-Sulfinylpyruvate + L-Glutamate (R02619, EC 2.6.1.1). Catalysed by aspartate aminotransferase: Msed_1684.
  Mercaptopyruvate => Pyruvate. Mercaptopyruvate + Thioredoxin <=> Hydrogen sulfide + Pyruvate + Thioredoxin disulfide (R03105, EC 2.8.1.2). Catalysed by thiosulfate/3-mercaptopyruvate sulfurtransferase: Msed_0356, Msed_1210.
  L-Cysteine <=> Mercaptopyruvate. L-Cysteine + 2-Oxoglutarate <=> Mercaptopyruvate + Glutamate (R00896, EC 2.6.1.1). Catalysed by aspartate aminotransferase: Msed_1684.
  L-Cysteate <=> 3-Sulfopyruvate. L-Cysteate + 2-Oxoglutarate <=> 3-Sulfopyruvate + L-Glutamate (R02433, EC 2.6.1.1). Catalysed by aspartate aminotransferase: Msed_1684.
  L-Serine => O-Phospho-L-serine. ADP + L-Serine <=> AMP + O-Phospho-L-serine (R12342, EC 2.7.1.226). Catalysed by L-serine kinase (ADP): Msed_2111.
  3-Phosphonooxypyruvate <=> 3-Phospho-D-glycerate. 3-Phospho-D-glycerate + NAD+ <=> 3-Phosphonooxypyruvate + NADH + H+ (R01513, EC 1.1.1.95). Catalysed by D-3-phosphoglycerate dehydrogenase / 2-oxoglutarate reductase: Msed_1675.
  (2R)-3-Sulfolactate <=> 3-Sulfopyruvate. (2R)-3-Sulfolactate + NAD+ <=> 3-Sulfopyruvate + NADH + H+ (R07136, EC 1.1.1.37). Catalysed by malate dehydrogenase: Msed_0455.
  (2R)-3-Sulfolactate => HSO3- + Pyruvate. (2R)-3-Sulfolactate <=> Pyruvate + HSO3- (R07633, EC 4.4.1.24). Catalysed by (2R)-sulfolactate sulfo-lyase subunit alpha: Msed_1123; (2R)-sulfolactate sulfo-lyase subunit beta: Msed_1124.
